One subsystem of AGORA2 Neisseria meningitidis ATCC 13091, a genome-scale metabolic model of Neisseria meningitidis ATCC 13091, version 2.01: 16 reactions and 18 genes.
Reactions are grouped by the subsystem they have in other AGORA2 strains.

reaction | equation | compartment | EC | gene rule | PMID
Acetyl-CoA:carbon-dioxide ligase (ADP-forming) | Acetyl-CoA + Carboxybiotin-carboxyl-carrier protein → Holocarboxylase (biotin covalent bound to Lys residue of apoC) + Malonyl-CoA | cytoplasm | 6.4.1.2 | HMPREF0602_RS109460 and HMPREF0602_RS107575 | -
acetate kinase | Acetate + ATP ⇌ Acetyl phosphate + ADP | cytoplasm | 2.7.2.1 | HMPREF0602_RS111080 or HMPREF0602_RS112605 | -
phosphotransacetylase | Acetyl-CoA + phosphate ⇌ Acetyl phosphate + CoA | cytoplasm | 2.3.1.8 | HMPREF0602_RS107380 | -
2-Oxogluterate synthase | CO2 + NADH + Succinyl-CoA → 2-Oxoglutarate + CoA + NAD+ | cytoplasm | 1.2.4.2, 1.8.1.4, 2.3.1.61 | HMPREF0602_RS108785 or HMPREF0602_RS108795 or HMPREF0602_RS108790 | -
alcohol dehydrogenase (glycerol) | D-Glyceraldehyde + H+ + NADH ⇌ Glycerol + NAD+ | cytoplasm | 1.1.1.1 | HMPREF0602_RS110580 or HMPREF0602_RS106980 | -
Lactaldehyde Dehydrogenase | H2O + (S)-lactaldehyde + NAD+ → 2 H+ + L-lactate + NADH | cytoplasm | 1.2.1.22 | HMPREF0602_RS105895 | -
L-Lactate dehydrogenase, irreversible | 2 Ferricytochrome c + L-lactate → 2 Ferrocytochrome C + 2 H+ + Pyruvate | cytoplasm | - | HMPREF0602_RS110500 | -
D-Lactate Dehydrogenase | D-lactate + NAD+ ⇌ H+ + NADH + Pyruvate | cytoplasm | 1.1.1.28 | HMPREF0602_RS108935 or HMPREF0602_RS112070 | -
L-Lactate dehydrogenase (ubiquinone) | L-lactate + Ubiquinone-8 → Pyruvate + Ubiquinol-8 | cytoplasm | 1.1.2.3 | HMPREF0602_RS110500 | -
L-Lactate dehydrogenase (menaquinone) | L-lactate + Menaquinone 8 → Menaquinol 8 + Pyruvate | cytoplasm | 1.1.2.3 | HMPREF0602_RS110500 | -
Malic Enzyme (NADP) | L-malate + NADP+ → CO2 + NADPH + Pyruvate | cytoplasm | 1.1.1.40 | HMPREF0602_RS107535 | -
phosphoenolpyruvate carboxylase, reversible | H+ + Oxaloacetate + phosphate ⇌ CO2 + H2O + Phosphoenolpyruvate | cytoplasm | 4.1.1.31 | HMPREF0602_RS105445 | -
D-Lactate dehydrogenase irreversible | 2 Ferricytochrome c + D-lactate → 2 Ferrocytochrome C + 2 H+ + Pyruvate | cytoplasm | 1.1.2.4, 1.1.2.5 | HMPREF0602_RS112070 or HMPREF0602_RS108935 | -
Hydroxyacylglutathione Hydrolase | H2O + (R)-S-lactoylglutathionate(1-) → Reduced glutathione + H+ + D-lactate | cytoplasm | 3.1.2.6 | HMPREF0602_RS105755 | -
Lactoylglutathione Lyase | Reduced glutathione + methylglyoxal → (R)-S-lactoylglutathionate(1-) | cytoplasm | 4.4.1.5 | HMPREF0602_RS113290 | -
D-lactate dehydrogenase | D-lactate + Ubiquinone-8 → Pyruvate + Ubiquinol-8 | cytoplasm | 1.1.2.4 | HMPREF0602_RS112070 or HMPREF0602_RS108935 | -

Subsystem: Pyruvate metabolism